Teichoic acid biosynthesis in Sporosarcina ureilytica

Class: Cell wall biogenesis. Proteins placed by automatic annotation (unreviewed entries).

Member: N-acetylglucosaminyldiphosphoundecaprenol N-acetyl-beta-D-mannosaminyltransferase (EC 2.4.1.187). Genes: BI350_15415 (A0A1D8JJB2)
  UDP-N-acetyl-alpha-D-mannosamine + N-acetyl-alpha-D-glucosaminyl-di-trans,octa-cis-undecaprenyl diphosphate = N-acetyl-beta-D-mannosaminyl-(1->4)-N-acetyl-alpha-D-glucosaminyl di-trans,octa-cis-undecaprenyl diphosphate + UDP + H(+) [RHEA:16053]
